L-proline degradation into L-glutamate in Flavobacterium oncorhynchi

Class: Amino-acid degradation. Proteins placed by automatic annotation (unreviewed entries).

Sub-pathway: L-glutamate from L-proline
Step 2 of 2: L-glutamate gamma-semialdehyde dehydrogenase (EC 1.2.1.88). Genes: B0A75_14275 (A0A226HWI0)
  L-glutamate 5-semialdehyde + NAD(+) + H2O = L-glutamate + NADH + 2 H(+) [RHEA:30235]
